A KEGG organism pathway
Organism: Nocardioides faecalis (Prokaryotes > Bacteria > Actinomycetota > Nocardioides)
Projected from a reference pathway through KEGG orthologs, so not all of it need apply to this organism.

## Genes
  rpoB (KG111_02345): DNA-directed RNA polymerase subunit beta [K03043; EC 2.7.7.6]
  KG111_02350: DNA-directed RNA polymerase subunit beta' [K03046; EC 2.7.7.6]
  KG111_14080: DNA-directed RNA polymerase subunit alpha [K03040; EC 2.7.7.6]
  KG111_08170: DNA-directed RNA polymerase subunit omega [K03060; EC 2.7.7.6]

This pathway is RNA polymerase - Nocardioides faecalis.
KEGG pathway nfc03020
Class: Genetic Information Processing > Transcription
